# Homologous recombination - Pseudodesulfovibrio methanolicus
KEGG pathway pmen03440
Organism: Pseudodesulfovibrio methanolicus (Prokaryotes > Bacteria > Thermodesulfobacteriota > Pseudodesulfovibrio)
The steps and any description are KEGG's general ones. This genome's genes are matched to them by orthology.
Only part of this genome's gene assignments is listed here.
Class: Genetic Information Processing > Replication and repair

Homologous recombination (HR) is essential for the accurate repair of DNA double-strand breaks (DSBs), potentially lethal lesions. HR takes place in the late S-G2 phase of the cell cycle and involves the generation of a single-stranded region of DNA, followed by strand invasion, formation of a Holliday junction, DNA synthesis using the intact strand as a template, branch migration and resolution. It is investigated that RecA/Rad51 family proteins play a central role. The breast cancer susceptibility protein Brca2 and the RecQ helicase BLM (Bloom syndrome mutated) are tumor suppressors that maintain genome integrity, at least in part, through HR.

Genes
* ruvC (V8V93_15235): crossover junction endodeoxyribonuclease RuvC [K01159; EC 3.1.21.10]
* dnaB (V8V93_14470): replicative DNA helicase [K02314; EC 5.6.2.3]
* dnaG (V8V93_12385): DNA primase [K02316; EC 2.7.7.101]
* dnaE (V8V93_05185): DNA polymerase III subunit alpha [K02337; EC 2.7.7.7]
* dnaN (V8V93_02640): DNA polymerase III subunit beta [K02338; EC 2.7.7.7]
* V8V93_00445: 3'-5' exonuclease [K02342; EC 2.7.7.7]
* dnaX (V8V93_12710): DNA polymerase III subunit gamma/tau [K02343; EC 2.7.7.7]
* ssb (V8V93_10030): single-strand DNA-binding protein [K03111]
* ruvA (V8V93_15225): Holliday junction branch migration protein RuvA [K03550]
* ruvB (V8V93_15220): holliday junction DNA helicase RuvB [K03551; EC 5.6.2.4]
* recA (V8V93_18575): recombination protein RecA [K03553]
* recO (V8V93_11165): DNA repair protein RecO (recombination protein O) [K03584]
* recQ (V8V93_04285): ATP-dependent DNA helicase RecQ [K03654; EC 5.6.2.4]
* V8V93_10980: ATP-dependent helicase [K03657; EC 5.6.2.4]
* priA (V8V93_14285): primosomal protein N' (replication factor Y) (superfamily II helicase) [K04066; EC 5.6.2.4]
* recJ (V8V93_08785): single-stranded-DNA-specific exonuclease [K07462; EC 3.1.-.-]
